# Coenzyme metabolism > pyridoxalphosphate biosynthesis > salvage biosynthetic pathway

Organism: Carica papaya
Source: MapMan bin assignment (PLAZA 5.0)

Coenzyme metabolism > pyridoxalphosphate biosynthesis > salvage biosynthetic pathway > pyridoxal kinase (SNO1/SOS4) (2):
Cpa.g.sc116.24, Cpa.g.sc116.26

Identifier: 7.7.2
Parent bin: Coenzyme metabolism > pyridoxalphosphate biosynthesis
Child terms with annotated genes: Coenzyme metabolism > pyridoxalphosphate biosynthesis > salvage biosynthetic pathway > pyridoxal kinase (SNO1/SOS4) (2)
